A KEGG organism pathway
Organism: Trichoderma atroviride (Eukaryotes > Fungi > Ascomycetes > Sordariomycetes)
Projected from a reference pathway through KEGG orthologs, so not all of it need apply to this organism.

Reactions:
- Cyanamide => Urea. Urea <=> Cyanamide + H2O (R00778, EC 4.2.1.69). Catalysed by cyanamide hydratase: TrAtP1_012087 (25784600), TrAtP1_009984 (25785232).
- Urea => CO2. Urea + H2O <=> CO2 + 2 Ammonia (R00131, EC 3.5.1.5). Catalysed by urease: TrAtP1_006337 (25786261).
- Urea => Urea-1-carboxylate. ATP + Urea + HCO3- <=> ADP + Orthophosphate + Urea-1-carboxylate (R00774, EC 6.3.4.6). Catalysed by urea/guanidine carboxylase: TrAtP1_004585 (25783783).
- Urea => HCO3-. Urea + 2 H2O <=> HCO3- + 2 Ammonia (R13420, EC 3.5.1.5). Catalysed by urease: TrAtP1_006337.
- ATP + Guanidine + HCO3- <=> ADP + Orthophosphate + Carboxyguanidine (R13626, EC 6.3.4.26). Catalysed by urea/guanidine carboxylase: TrAtP1_004585.

The pathway described above: Atrazine degradation - Trichoderma atroviride
KEGG pathway tatv00791
Class: Metabolism > Xenobiotics biodegradation and metabolism
